A KEGG organism pathway
Organism: Onthophagus taurus (bull-headed dung beetle) (Eukaryotes > Animals > Insects > Coleoptera)
Genes are placed on KEGG's reference pathway by orthology. The organism may not use every step.

## Interactions and regulation (reference wiring, genes placed by orthology)
raptor binds mTor.
mTor binds Lst8.
The complex of raptor + mTor + Lst8 inhibits the complex of Atg1 + Atg13 + Atg101 by phosphorylation.
The complex of raptor + mTor + Lst8 activates Tap42.
Tap42 activates mts.
mts inhibits the complex of Atg1 + Atg13 + Atg101 by dephosphorylation.
Atg1 activates Atg13.
Atg13 binds Atg101.
Pi3K59F activates 1-Phosphatidyl-D-myo-inositol by phosphorylation.
Atg10 activates Atg12.
Atg5 binds Atg12.
Atg16 binds the complex of Atg12 + Atg5.
The complex of Atg16 + Atg12 + Atg5 indirectly activates 111417876 [GABARAP].
The complex of Atg16 + Atg12 + Atg5 activates Atg3.
Atg3 activates 111417876 [GABARAP].
Atg4b/Atg4a activates 111417876 [GABARAP].
Atg4b/Atg4a inhibits the complex of 111417876 [GABARAP] + Phosphatidylethanolamine.
Atg7 activates Atg12 and 111417876 [GABARAP].

## Genes
raptor (111426217): regulatory-associated protein of mTOR isoform X1 [K07204]
mTor (111419246): serine/threonine-protein kinase mTor [K07203; EC 2.7.11.1]
Lst8 (111427383): target of rapamycin complex subunit lst8 isoform X1 [K08266]
Atg1 (111426344): serine/threonine-protein kinase unc-51 [K08269; EC 2.7.11.1]
Atg13 (111415887): autophagy-related protein 13 homolog isoform X1 [K08331]
Atg101 (111426357): autophagy-related protein 101 [K19730]
Tap42 (111424728): immunoglobulin-binding protein 1b [K17606]
mts (111426289): serine/threonine-protein phosphatase 2A catalytic subunit beta isoform [K04382; EC 3.1.3.16]
Atg9 (111424730): autophagy-related protein 9A [K17907]
Atg2 (111424662): autophagy-related protein 2 homolog [K17906]
Atg18a (111426377): WD repeat domain phosphoinositide-interacting protein 2 isoform X1 [K17908]
Atg6 (111418882): beclin-1-like protein [K08334]
Pi3K59F (111419187): phosphatidylinositol 3-kinase catalytic subunit type 3 [K00914; EC 2.7.1.137]
Vps15 (111423996): phosphoinositide 3-kinase regulatory subunit 4 isoform X1 [K08333; EC 2.7.11.1]
Atg12 (111424130): autophagy protein 12-like [K08336]
Atg5 (111416989): autophagy protein 5 [K08339]
Atg16 (111428245): autophagy-related protein 16-1 isoform X5 [K17890]
Atg7 (111426889): ubiquitin-like modifier-activating enzyme ATG7 [K08337]
Atg10 (111427137): ubiquitin-like-conjugating enzyme ATG10 [K17888]
Atg3 (111420048): ubiquitin-like-conjugating enzyme ATG3 [K08343]
111417876: gamma-aminobutyric acid receptor-associated protein [K08341]
Atg4b (111413875): cysteine protease ATG4C [K08342; EC 3.4.22.-]
Atg4a (111427880): cysteine protease ATG4A [K08342; EC 3.4.22.-]

Name of this pathway: Autophagy - other - Onthophagus taurus (bull-headed dung beetle)
KEGG pathway otu04136
Class: Cellular Processes > Transport and catabolism

Autophagy is a degradative pathway for the removal of cytoplasmic materials in eukaryotic cells, and is characterized by the formation of a double-membrane structure called the autophagosome, either in a housekeeping capacity or during stress and senescence. The process of autophagy could be divided into several stages: induction, vesicle nucleation, elongation and closure, and fusion and digestion. Most essential autophagic machineries are conserved throughout eukaryotes (see map04140 for animals and map04138 for fungi). This map is for other eukaryotes including plants and protists, where autophagy related genes (ATGs) play similar roles in the life cycle. However, autophagy has been relatively less studied in lower eukaryotes.
